Nucleotide salvage pathway in Lelliottia amnigena
Subsystem of Lelliottia_amnigena_S34_bc34_testmultiplegenomes (TheMEMOLab/SalmonMicrobialGenomeAtlas_SMGA), a genome-scale metabolic model of Lelliottia amnigena. It holds 4 reactions and 4 genes.

1. Adenine Phosphoribosyltransferase (ADPT), EC 2.4.2.7, 2.4.2.8
   Adenine + 5-Phospho-alpha-D-ribose 1-diphosphate => AMP + Diphosphate  (cytosol)
   Genes: Lelliottia_amnigena_S34_bc34__testmultiplegenomes.RAST.CDS.6008

2. Guanine Phosphoribosyltransferase (GUAPRT), EC 2.4.2.22, 2.4.2.7, 2.4.2.8
   Guanine + 5-Phospho-alpha-D-ribose 1-diphosphate => GMP + Diphosphate  (cytosol)
   Genes: Lelliottia_amnigena_S34_bc34__testmultiplegenomes.RAST.CDS.5716 or Lelliottia_amnigena_S34_bc34__testmultiplegenomes.RAST.CDS.5820

3. Hypoxanthine Phosphoribosyltransferase (Hypoxanthine) (HXPRT), EC 2.4.2.8
   Hypoxanthine + 5-Phospho-alpha-D-ribose 1-diphosphate => IMP + Diphosphate  (cytosol)
   Genes: Lelliottia_amnigena_S34_bc34__testmultiplegenomes.RAST.CDS.5716

4. uracil phosphoribosyltransferase (UPPRT), EC 2.4.2.9
   5-Phospho-alpha-D-ribose 1-diphosphate + uracil => Diphosphate + UMP  (cytosol)
   Genes: Lelliottia_amnigena_S34_bc34__testmultiplegenomes.RAST.CDS.3148

Genes: Lelliottia_amnigena_S34_bc34__testmultiplegenomes.RAST.CDS.6008, Lelliottia_amnigena_S34_bc34__testmultiplegenomes.RAST.CDS.5716, Lelliottia_amnigena_S34_bc34__testmultiplegenomes.RAST.CDS.5820, Lelliottia_amnigena_S34_bc34__testmultiplegenomes.RAST.CDS.3148